Polypeptide chain elongation in Robertmurraya kyonggiensis

Class: Protein biosynthesis. Proteins placed by automatic annotation (unreviewed entries).

Other members. Genes: efp (FA727_10135, A0A4U1DED5)
